XMP biosynthesis via de novo pathway in Pseudomonas orientalis

Class: Purine metabolism. Proteins placed by automatic annotation (unreviewed entries).

Sub-pathway: XMP from IMP
Step 1 of 1: IMP dehydrogenase (EC 1.1.1.205). Genes: guaB (SAMN04490197_2576, A0A1H2FIS1)
  IMP + NAD(+) + H2O = XMP + NADH + H(+) [RHEA:11708]
